MapMan bin: Protein biosynthesis > ribosome biogenesis > large ribosomal subunit (LSU) > LSU proteome > component RPL36
Species: Utricularia gibba
Database: MapMan bin assignment (PLAZA 5.0)
Identifier: 17.1.2.1.37
Parent bin: Protein biosynthesis > ribosome biogenesis > large ribosomal subunit (LSU) > LSU proteome

Genes assigned to this bin (3):
- unitig_749.g13756
- unitig_26.g10197
- unitig_22.g5222
